Taurine and hypotaurine metabolism - Brucella inopinata
KEGG pathway bio00430
Organism: Brucella inopinata (Prokaryotes > Bacteria > Alphaproteobacteria > Brucella)
Derived from the reference map by orthology, which does not show that the pathway is active here.
Class: Metabolism > Metabolism of other amino acids

## Reactions
  Acetyl phosphate <=> Acetate. ATP + Acetate <=> ADP + Acetyl phosphate (R00315, EC 2.7.2.1). Catalysed by acetate kinase: ackA (BR141012304_20220).
  L-Cysteate => Taurine. L-Cysteate <=> Taurine + CO2 (R01682, EC 4.1.1.15). Catalysed by glutamate decarboxylase: gadB (BR141012304_20193).
  L-Glutamate => 2-Oxoglutarate. L-Glutamate + NAD+ + H2O <=> 2-Oxoglutarate + Ammonia + NADH + H+ (R00243, EC 1.4.1.2). Catalysed by glutamate dehydrogenase: BR141012304_10898.
  3-Sulfino-L-alanine => Hypotaurine. 3-Sulfino-L-alanine <=> Hypotaurine + CO2 (R02466, EC 4.1.1.15). Catalysed by glutamate decarboxylase: gadB.
